DNA replication in Dipodomys ordii

Class: Genetic information processing. Proteins placed by automatic annotation (unreviewed entries).

Member: ribonucleoside-diphosphate reductase (EC 1.17.4.1). Genes: Rrm1 (A0A1S3EYT6)
  a 2'-deoxyribonucleoside 5'-diphosphate + [thioredoxin]-disulfide + H2O = a ribonucleoside 5'-diphosphate + [thioredoxin]-dithiol [RHEA:23252]
